L-homocysteine biosynthesis in Brevundimonas abyssalis TAR-001

Class: Amino-acid biosynthesis. Proteins placed by automatic annotation (unreviewed entries).

Sub-pathway: L-homocysteine from S-adenosyl-L-homocysteine
Step 1 of 1: adenosylhomocysteinase (EC 3.13.2.1). Genes: ahcY (MBEBAB_0611, A0A8E0KII4)
  S-adenosyl-L-homocysteine + H2O = L-homocysteine + adenosine [RHEA:21708]
